# RNA biosynthesis > RNA polymerase III-dependent transcription > TFIIIc transcription factor complex > component TFC1/Tau95

Organism: Physcomitrium patens
Source: MapMan bin assignment (MapMan store resource 542)

Genes assigned to this bin (1):
- pp3c16_3240v3.1

Identifier: 15.4.4.1
Parent bin: RNA biosynthesis > RNA polymerase III-dependent transcription > TFIIIc transcription factor complex
